DTTP biosynthesis in Hydrotalea sandarakina

Class: Pyrimidine metabolism. Proteins placed by automatic annotation (unreviewed entries).

Member: thymidylate synthase (EC 2.1.1.45). Genes: thyA (LX80_01002, A0A2W7RWD9)
  dUMP + (6R)-5,10-methylene-5,6,7,8-tetrahydrofolate = 7,8-dihydrofolate + dTMP [RHEA:12104]
